MapMan bin: Nucleotide metabolism > purines > GMP biosynthesis > AMP deaminase activities
Species: Ananas comosus
Database: MapMan bin assignment (PLAZA 5.0)
Identifier: 6.1.2.1
Parent bin: Nucleotide metabolism > purines > GMP biosynthesis
Child terms with annotated genes: Nucleotide metabolism > purines > GMP biosynthesis > AMP deaminase activities > membrane-associated AMP deaminase (FAC1) (2); Nucleotide metabolism > purines > GMP biosynthesis > AMP deaminase activities > N6-methylated-AMP deaminase (MAPDA/ADAL) (1)

Nucleotide metabolism > purines > GMP biosynthesis > AMP deaminase activities > membrane-associated AMP deaminase (FAC1) (2):
- Aco011065
- Aco001570

Nucleotide metabolism > purines > GMP biosynthesis > AMP deaminase activities > N6-methylated-AMP deaminase (MAPDA/ADAL) (1):
LOC109709003
